Organism: Cecembia calidifontis. Proteins placed by automatic annotation (unreviewed entries).

Sub-pathway: malonyl-CoA from acetyl-CoA
Step 1 of 1: biotin carboxylase (EC 6.3.4.14). Genes: BC751_2466 (A0A4Q7P9M8)
  N(6)-biotinyl-L-lysyl-[protein] + hydrogencarbonate + ATP = N(6)-carboxybiotinyl-L-lysyl-[protein] + ADP + phosphate + H(+) [RHEA:13501]
Step 1 of 1: acetyl-CoA carboxytransferase (EC 2.1.3.15). Genes: accD (BC751_1291, A0A4Q7P8F5), accA (BC751_3356, A0A4Q7PBP8)
  N(6)-carboxybiotinyl-L-lysyl-[protein] + acetyl-CoA = N(6)-biotinyl-L-lysyl-[protein] + malonyl-CoA [RHEA:54728]

Not placed at a step:
Other members. Genes: BC751_2296 (A0A4Q7P984)

Pathway: malonyl-CoA biosynthesis (lipid metabolism) in Cecembia calidifontis.
